Vancomycin resistance - Pseudonocardia broussonetiae
KEGG pathway pbro01502
Organism: Pseudonocardia broussonetiae (Prokaryotes > Bacteria > Actinomycetota > Pseudonocardia)
Derived from the reference map by orthology, which does not show that the pathway is active here.
Class: Human Diseases > Drug resistance: antimicrobial

[Interactions and regulation (reference wiring, genes placed by orthology)]
Vancomycin is linked to HOP40_21925 [vanSAc] (relation type not given).
HOP40_21925 [vanSAc] activates HOP40_21920 [vanRAc] by phosphorylation.

[Genes]
HOP40_21925: HAMP domain-containing histidine kinase [K18351; EC 2.7.13.3]
HOP40_21920: response regulator transcription factor [K18352]
HOP40_07995: D-alanine--D-alanine ligase [K01921; EC 6.3.2.4]
HOP40_34495: D-alanine--D-alanine ligase [K01921; EC 6.3.2.4]
HOP40_12415: alanine racemase [K01775; EC 5.1.1.1]
HOP40_30380: UDP-N-acetylmuramoyl-tripeptide--D-alanyl-D-alanine ligase [K01929; EC 6.3.2.10]
HOP40_30375: phospho-N-acetylmuramoyl-pentapeptide-transferase [K01000; EC 2.7.8.13]
murG (HOP40_30360): undecaprenyldiphospho-muramoylpentapeptide beta-N-acetylglucosaminyltransferase [K02563; EC 2.4.1.227]
HOP40_17050: endonuclease/exonuclease/phosphatase family protein [K18353]
